# DNA replication - Chitiniphilus purpureus
KEGG pathway chic03030
Organism: Chitiniphilus purpureus (Prokaryotes > Bacteria > Betaproteobacteria > Chitiniphilus)
Derived from the reference map by orthology, which does not show that the pathway is active here.
Only part of this genome's gene assignments is listed here.
Class: Genetic Information Processing > Replication and repair

Genes:
  ligA (N8I74_11785): DNA ligase (NAD+) [K01972; EC 6.5.1.2]
  dnaB (N8I74_12070): replicative DNA helicase [K02314; EC 5.6.2.3]
  dnaG (N8I74_07325): DNA primase [K02316; EC 2.7.7.101]
  polA (N8I74_03140): DNA polymerase I [K02335; EC 2.7.7.7]
  dnaE (N8I74_09275): DNA polymerase III subunit alpha [K02337; EC 2.7.7.7]
  dnaN (N8I74_00010): DNA polymerase III subunit beta [K02338; EC 2.7.7.7]
  holA (N8I74_00515): DNA polymerase III subunit delta [K02340; EC 2.7.7.7]
  holB (N8I74_16495): DNA polymerase III subunit delta' [K02341; EC 2.7.7.7]
  dnaX (N8I74_15205): DNA polymerase III subunit gamma/tau [K02343; EC 2.7.7.7]
  ssb (N8I74_14190): single-strand DNA-binding protein [K03111]
  rnhA (N8I74_14240): ribonuclease HI [K03469; EC 3.1.26.4]
  rnhB (N8I74_13385): ribonuclease HII [K03470; EC 3.1.26.4]
